superoxide radicals degradation

Organism: Catharanthus roseus
Source: CroseusCyc enzyme list, placed on PMN pathways by enzyme name (computationally predicted pathway/genome database)

Identifier: DETOX1-PWY
Synonyms: removal of superoxide radicals
Pathway class: Reactive Oxygen Species Degradation
Part of: reactive oxygen species degradation
Evidence in the reference record: experimental

Summary (from the reference record of this pathway):
General background: All organisms living in an aerobic environment are exposed to reactive oxygen species (ROS) that are formed through metabolic processes and various environmental stresses such as drought, air pollutants, UV light and high light intensities, chilling temperatures and external chemicals [PMID 11997379]. ROS such as superoxide- and hydroxyl radicals as well as hydrogen peroxide can cause significant damage to cell organelles accommodating vital metabolic processes such as photosynthesis and respiration. Plants have developed a defense system to face oxidative stress and scavenge oxidative radicals in form of enzymes that can detoxify ROS, such as superoxide dismutase (SOD) and catalase (CAT) (this pathway). Active oxygen species are produced during the beta-oxidation of fatty acids or as a result of photorespiration [PMID 8819328]. Arabidopsis thaliana, a member of the mustard family (oilseed plants) stores energy reserves preliminary as lipids that undergo β-oxidation during germination. As a result of that metabolic process H2O2 is produced which is detoxified by catalase. Superoxide radicals are by-products of any electron chain operating in plant cells which are disposed by superoxide dismutase. As a result ROS can be found in any compartment of the cell and plants have developed small gene families encoding for SOD and CAT that are operating in the various cell compartments [PMID 9765550] [PMID 9214587]. About the pathway: SOD's represent the first line of defense against ROS converting superoxide radicals to hydrogen peroxide and water. SOD's are differentiated with regard to their metal cofactor. There are iron-dependent, manganese-dependent and copper/zinc-dependent SOD's found in plants which differ not only by their metal cofactor but also by their subcellular location. FeSOD's are located in chloroplasts and are regarded as the most ancient SOD group. MnSOD's are found in the mitochondrion and the peroxisome and are structurally very similar to FeSOD's. The last group, the Cu-ZnSOD's operates in chloroplasts, the cytosol and even extracellular space. They are structurally very different from the other two SOD groups because of the different electrical properties of copper in comparison to iron or manganese that caused a major structural change of the protein [PMID 11997379]. To date seven SOD's have been identified Arabidopsis, three of them iron-dependent, three having copper as metal cofactor and one manganese-dependent SOD [PMID 1731963] [PMID 2263641] [PMID 9765550]. It has been demonstrated that a copper-chaperone (AtCCS, At1g12520) is crucial for the activation of all three Cu/Zn-dependent SOD's in Arabdiopsis. The SOD holoenzyme usually constitutes either a homodimer or a homotetramer. However, the exact composition of the SOD's in Arabidopsis is currently not known and remains to be verified (here displayed as polypeptides). Catalase is second in the defense line against active oxygen converting hydrogen peroxide into water and oxygen. Three genes encoding subunits of catalase and at least 6 catalase isoenzymes have been identified in Arabidopsis so far [PMID 12232134] [PMID 9214587] [PMID 8819328] [PMID 8668130]. Besides their implication in detoxifying ROS, catalase is thought to play a role in the signal transduction pathway in plants leading to the development of SAR (systemic aquired resistance) [PMID 7953568]. The functional protein of catalase is a tetramer but the question whether it exists as homo- or heterotetramer of the corresponding subunits remains to be investigated.

Steps:
1. 2 superoxide + 2 H+ => hydrogen peroxide + dioxygen (EC 1.15.1.1; SUPEROX-DISMUT-RXN; location: periplasm (sensu Gram-negative Bacteria), cytosol)
   enzyme: superoxide dismutase, encoded by CRO_115607, CRO_138786, CRO_138848, CRO_126041, CRO_117359, CRO_124154, CRO_124774, CRO_130469, CRO_121662, CRO_112430
2. 2 hydrogen peroxide => 2 H2O + dioxygen (EC 1.11.1.6, 1.11.1.21; CATAL-RXN; location: periplasm (sensu Gram-negative Bacteria), cytosol)
   enzyme: catalase, encoded by CRO_121121, CRO_110704

Genes (12): CRO_115607, CRO_138786, CRO_138848, CRO_126041, CRO_117359, CRO_124154, CRO_124774, CRO_130469, CRO_121662, CRO_112430, CRO_121121, CRO_110704
